A KEGG organism pathway
Organism: Bombilactobacillus bombi (Prokaryotes > Bacteria > Bacilli > Bombilactobacillus)
Derived from the reference map by orthology, which does not show that the pathway is active here.

Reaction sequence 1 (genes listed for only part of it)
1. Phosphoenolpyruvate + D-Erythrose 4-phosphate => 2-Dehydro-3-deoxy-D-arabino-heptonate 7-phosphate. Reaction R01826. No gene is listed for this step.
2. 2-Dehydro-3-deoxy-D-arabino-heptonate 7-phosphate => 3-Dehydroquinate. Reaction R03083. No gene is listed for this step.
3. 3-Dehydroquinate <=> 3-Dehydroshikimate. 3-Dehydroquinate <=> 3-Dehydroshikimate + H2O (R03084, EC 4.2.1.10). Catalysed by 3-dehydroquinate dehydratase I: DS830_08715.
4. 3-Dehydroshikimate <=> Shikimate. Reaction R02413. No gene is listed for this step.
5. Shikimate => Shikimate 3-phosphate. ATP + Shikimate <=> ADP + Shikimate 3-phosphate (R02412, EC 2.7.1.71). Catalysed by shikimate kinase: DS830_04565.
6. Shikimate 3-phosphate <=> 5-O-(1-Carboxyvinyl)-3-phosphoshikimate. Phosphoenolpyruvate + Shikimate 3-phosphate <=> Orthophosphate + 5-O-(1-Carboxyvinyl)-3-phosphoshikimate (R03460, EC 2.5.1.19). Catalysed by 3-phosphoshikimate 1-carboxyvinyltransferase: aroA (DS830_04555).
7. 5-O-(1-Carboxyvinyl)-3-phosphoshikimate => Chorismate. 5-O-(1-Carboxyvinyl)-3-phosphoshikimate <=> Chorismate + Orthophosphate (R01714, EC 4.2.3.5). Catalysed by chorismate synthase: DS830_04545.

Further reactions
* Prephenate <=> 3-(4-Hydroxyphenyl)pyruvate. Prephenate + NAD+ <=> 3-(4-Hydroxyphenyl)pyruvate + CO2 + NADH + H+ (R01728, EC 1.3.1.12). Catalysed by prephenate dehydrogenase: DS830_04560.

Compounds on the reference map, across all species
Phosphoenolpyruvate; L-Tryptophan; L-Phenylalanine; L-Tyrosine; Anthranilate; 5-Phospho-alpha-D-ribose 1-diphosphate; Phenylpyruvate; 3,4-Dihydroxybenzoate; Chorismate; Prephenate; D-Erythrose 4-phosphate; Quinate; D-Fructose 1,6-bisphosphate; L-Aspartate 4-semialdehyde; Indole; Shikimate; 3-Hydroxybenzoate; L-Arogenate; 3-Dehydroquinate; D-Fructose 1-phosphate; 3-(4-Hydroxyphenyl)pyruvate; 5-O-(1-Carboxyvinyl)-3-phosphoshikimate; 1-(2-Carboxyphenylamino)-1-deoxy-D-ribulose 5-phosphate; 3-Dehydroshikimate; Shikimate 3-phosphate; Indoleglycerol phosphate; N-(5-Phospho-D-ribosyl)anthranilate; 2-Dehydro-3-deoxy-D-arabino-heptonate 7-phosphate; 6-Deoxy-5-ketofructose 1-phosphate; 2-Amino-3,7-dideoxy-D-threo-hept-6-ulosonic acid; L-Homophenylalanine; 2-Oxo-4-phenylbutyric acid; 2-Benzylmalic acid; 3-Benzylmalic acid; (4R,5R)-4,5-Dihydroxycyclohexa-1(6),2-diene-1-carboxylate

Name of this pathway: Phenylalanine, tyrosine and tryptophan biosynthesis - Bombilactobacillus bombi
KEGG pathway lbm00400
Class: Metabolism > Amino acid metabolism

Related pathways
* Glycolysis / Gluconeogenesis; Pentose phosphate pathway; Ubiquinone and other terpenoid-quinone biosynthesis; Tyrosine metabolism; Benzoate degradation; Tryptophan metabolism; Carbon fixation by Calvin cycle; Folate biosynthesis
